Gluconeogenesis in Microbacterium laevaniformans

Class: Carbohydrate biosynthesis. Proteins placed by automatic annotation (unreviewed entries).

Member: phosphoenolpyruvate carboxykinase (GTP) (EC 4.1.1.32). Genes: pckG (Mlaev_02421, A0A150HB05)
  oxaloacetate + GTP = phosphoenolpyruvate + GDP + CO2 [RHEA:10388]
Member: fructose-bisphosphatase (EC 3.1.3.11). Genes: glpX (Mlaev_01455, A0A150HF10)
  beta-D-fructose 1,6-bisphosphate + H2O = beta-D-fructose 6-phosphate + phosphate [RHEA:11064]
Member: pyruvate, water dikinase (EC 2.7.9.2). Genes: ppsA (Mlaev_02819, A0A150H681)
  pyruvate + ATP + H2O = phosphoenolpyruvate + AMP + phosphate + 2 H(+) [RHEA:11364]
Member: glucose-6-phosphate isomerase (EC 5.3.1.9). Genes: pgi_2 (Mlaev_02490, A0A150H9K0)
  alpha-D-glucose 6-phosphate = beta-D-fructose 6-phosphate [RHEA:11816]
Member: triose-phosphate isomerase (EC 5.3.1.1). Genes: tpiA_2 (Mlaev_01995, A0A150HD11), tpiA_1 (Mlaev_00475, A0A150HH70)
  D-glyceraldehyde 3-phosphate = dihydroxyacetone phosphate [RHEA:18585]
Member: pyruvate carboxylase (EC 6.4.1.1). Genes: accA1_1 (Mlaev_00552, A0A150HI26)
  hydrogencarbonate + pyruvate + ATP = oxaloacetate + ADP + phosphate + H(+) [RHEA:20844]
